RNA polymerase - Neisseria zoodegmatis
KEGG pathway nzo03020
Organism: Neisseria zoodegmatis (Prokaryotes > Bacteria > Betaproteobacteria > Neisseria)
Genes are placed on KEGG's reference pathway by orthology. The organism may not use every step.
Class: Genetic Information Processing > Transcription

Genes:
rpoA (SAMEA4504057_2293): DNA-directed RNA polymerase subunit alpha [K03040; EC 2.7.7.6]
rpoB (SAMEA4504057_0022): DNA-directed RNA polymerase subunit beta [K03043; EC 2.7.7.6]
rpoC (SAMEA4504057_0021): DNA-directed RNA polymerase subunit beta' [K03046; EC 2.7.7.6]
rpoZ (SAMEA4504057_1884): DNA-directed RNA polymerase subunit omega [K03060; EC 2.7.7.6]
